Dimethylallyl diphosphate biosynthesis in Thioflavicoccus mobilis 8321

Class: Isoprenoid biosynthesis. Proteins placed by automatic annotation (unreviewed entries).

Sub-pathway: dimethylallyl diphosphate from (2E)-4-hydroxy-3-methylbutenyl diphosphate
Step 1 of 1: 4-hydroxy-3-methylbut-2-enyl diphosphate reductase (EC 1.17.7.4). Genes: ispH (Thimo_2491, L0H0Q6)
  isopentenyl diphosphate + 2 oxidized [2Fe-2S]-[ferredoxin] + H2O = (2E)-4-hydroxy-3-methylbut-2-enyl diphosphate + 2 reduced [2Fe-2S]-[ferredoxin] + 2 H(+) [RHEA:24488]
  dimethylallyl diphosphate + 2 oxidized [2Fe-2S]-[ferredoxin] + H2O = (2E)-4-hydroxy-3-methylbut-2-enyl diphosphate + 2 reduced [2Fe-2S]-[ferredoxin] + 2 H(+) [RHEA:24825]

Sub-pathway: dimethylallyl diphosphate from isopentenyl diphosphate
Step 1 of 1: isopentenyl-diphosphate Delta-isomerase (EC 5.3.3.2). Genes: idi (Thimo_0887, L0GUN7)
  isopentenyl diphosphate = dimethylallyl diphosphate [RHEA:23284]
